Pyrimidine metabolism - Deinococcus taeanensis
KEGG pathway dtae00240
Organism: Deinococcus taeanensis (Prokaryotes > Bacteria > Deinococcota > Deinococcus)
Derived from the reference map by orthology, which does not show that the pathway is active here.
Class: Metabolism > Nucleotide metabolism

## Pyrimidine degradation, uracil => beta-alanine, thymine => 3-aminoisobutanoate (module M00046, complete in this genome)
1. Uracil <=> 5,6-Dihydrouracil. 5,6-Dihydrouracil + NAD+ <=> Uracil + NADH + H+ (R00977, EC 1.3.1.1). Catalysed by dihydropyrimidine dehydrogenase (NAD+) subunit PreT: LAJ19_19410; dihydropyrimidine dehydrogenase (NAD+) subunit PreA: preA (LAJ19_19415).
2. 5,6-Dihydrouracil <=> 3-Ureidopropionate. 5,6-Dihydrouracil + H2O <=> 3-Ureidopropionate (R02269, EC 3.5.2.2). Catalysed by dihydropyrimidinase: hydA (LAJ19_19420).
3. 3-Ureidopropionate => beta-Alanine. 3-Ureidopropionate + H2O <=> beta-Alanine + CO2 + Ammonia (R00905, EC 3.5.1.6). Catalysed by beta-ureidopropionase / N-carbamoyl-L-amino-acid hydrolase: LAJ19_19445.
4. New starting compound: Thymine <=> (R)-5,6-Dihydrothymine. (R)-5,6-Dihydrothymine + NAD+ <=> Thymine + NADH + H+ (R11026, EC 1.3.1.1). Catalysed by dihydropyrimidine dehydrogenase (NAD+) subunit PreT: LAJ19_19410; dihydropyrimidine dehydrogenase (NAD+) subunit PreA: preA.
5. (R)-5,6-Dihydrothymine <=> (R)-3-Ureidoisobutyrate. (R)-5,6-Dihydrothymine + H2O <=> (R)-3-Ureidoisobutyrate (R03055, EC 3.5.2.2). Catalysed by dihydropyrimidinase: hydA.
6. (R)-3-Ureidoisobutyrate => (R)-3-Amino-2-methylpropanoate. (R)-3-Ureidoisobutyrate + H2O <=> (R)-3-Amino-2-methylpropanoate + CO2 + Ammonia (R04666, EC 3.5.1.6). Catalysed by beta-ureidopropionase / N-carbamoyl-L-amino-acid hydrolase: LAJ19_19445.

## Pyrimidine ribonucleotide biosynthesis, UMP => UDP/UTP,CDP/CTP (module M00052, complete in this genome)
1. UMP <=> UDP. ATP + UMP <=> ADP + UDP (R00158, EC 2.7.4.22). Catalysed by uridylate kinase: pyrH (LAJ19_07800).
2. UDP <=> UTP. ATP + UDP <=> ADP + UTP (R00156, EC 2.7.4.6). Catalysed by nucleoside-diphosphate kinase: ndk (LAJ19_02585).
3. UTP => CTP. ATP + UTP + Ammonia <=> ADP + Orthophosphate + CTP (R00571, EC 6.3.4.2). Catalysed by CTP synthase: LAJ19_03085. Alternatively: ATP + UTP + L-Glutamine + H2O <=> ADP + Orthophosphate + CTP + L-Glutamate (R00573, EC 6.3.4.2). Catalysed by CTP synthase: LAJ19_03085.
4. CTP <=> CDP. ATP + CDP <=> ADP + CTP (R00570, EC 2.7.4.6). Catalysed by nucleoside-diphosphate kinase: ndk.

## Deoxyribonucleotide biosynthesis, ADP/GDP/CDP/UDP => dATP/dGTP/dCTP/dUTP (module M00053, complete in this genome)
1. ADP => dADP. dADP + Thioredoxin disulfide + H2O <=> Thioredoxin + ADP (R02017, EC 1.17.4.1). Catalysed by ribonucleoside-diphosphate reductase alpha chain: LAJ19_00845, nrdE (LAJ19_05425); ribonucleoside-diphosphate reductase beta chain: LAJ19_05420.
2. dADP => dATP. ATP + dADP <=> ADP + dATP (R01137, EC 2.7.4.6). Catalysed by nucleoside-diphosphate kinase: ndk.
3. New starting compound: GDP => dGDP. dGDP + Thioredoxin disulfide + H2O <=> GDP + Thioredoxin (R02019, EC 1.17.4.1). Catalysed by ribonucleoside-diphosphate reductase alpha chain: LAJ19_00845, nrdE; ribonucleoside-diphosphate reductase beta chain: LAJ19_05420.
4. dGDP => dGTP. ATP + dGDP <=> ADP + dGTP (R01857, EC 2.7.4.6). Catalysed by nucleoside-diphosphate kinase: ndk.
5. New starting compound: CDP => dCDP. dCDP + Thioredoxin disulfide + H2O <=> Thioredoxin + CDP (R02024, EC 1.17.4.1). Catalysed by ribonucleoside-diphosphate reductase alpha chain: LAJ19_00845, nrdE; ribonucleoside-diphosphate reductase beta chain: LAJ19_05420.
6. dCDP <=> dCTP. ATP + dCDP <=> ADP + dCTP (R02326, EC 2.7.4.6). Catalysed by nucleoside-diphosphate kinase: ndk.
7. New starting compound: UDP => dUDP. dUDP + Thioredoxin disulfide + H2O <=> Thioredoxin + UDP (R02018, EC 1.17.4.1). Catalysed by ribonucleoside-diphosphate reductase alpha chain: LAJ19_00845, nrdE; ribonucleoside-diphosphate reductase beta chain: LAJ19_05420.
8. dUDP <=> dUTP. ATP + dUDP <=> ADP + dUTP (R02331, EC 2.7.4.6). Catalysed by nucleoside-diphosphate kinase: ndk.

## De novo pyrimidine biosynthesis, glutamine (+ PRPP) => UMP (module M00051, partly present)
1. L-Glutamine => Carbamoyl phosphate. 2 ATP + L-Glutamine + HCO3- + H2O <=> 2 ADP + Orthophosphate + L-Glutamate + Carbamoyl phosphate (R00575, EC 6.3.5.5). Catalysed by carbamoyl-phosphate synthase large subunit: carB (LAJ19_12370); carbamoyl-phosphate synthase small subunit: carA (LAJ19_12295).
2. Carbamoyl phosphate => N-Carbamoyl-L-aspartate. Carbamoyl phosphate + L-Aspartate <=> Orthophosphate + N-Carbamoyl-L-aspartate (R01397, EC 2.1.3.2). Catalysed by aspartate carbamoyltransferase catalytic subunit: LAJ19_02085.
3. N-Carbamoyl-L-aspartate <=> (S)-Dihydroorotate. (S)-Dihydroorotate + H2O <=> N-Carbamoyl-L-aspartate (R01993, EC 3.5.2.3). Catalysed by dihydroorotase: LAJ19_02080.
4. (S)-Dihydroorotate <=> Orotate. (S)-Dihydroorotate + Quinone <=> Orotate + Hydroquinone (R01868, EC 1.3.5.2). Catalysed by dihydroorotate dehydrogenase: LAJ19_10880.
5. Orotate + 5-Phospho-alpha-D-ribose 1-diphosphate <=> Orotidine 5'-phosphate. Orotidine 5'-phosphate + Diphosphate <=> Orotate + 5-Phospho-alpha-D-ribose 1-diphosphate (R01870, EC 2.4.2.10). Catalysed by orotate phosphoribosyltransferase: pyrE (LAJ19_11805).
6. Orotidine 5'-phosphate => UMP. Orotidine 5'-phosphate <=> UMP + CO2 (R00965, EC 4.1.1.23). Catalysed by orotidine-5'-phosphate decarboxylase: pyrF (LAJ19_05625).

## Pyrimidine deoxyribonucleotide biosynthesis, UDP => dTTP (module M00938, partly present)
1. UDP => dUDP. Reaction R02018 (LAJ19_00845, nrdE, LAJ19_05420), as in step 7 of module M00053.
2. dUDP <=> dUTP. Reaction R02331 (ndk), as in step 8 of module M00053.
3. dUTP => dUMP. Reaction R02100. No gene is listed for this step.
4. dUMP => dTMP. dUMP + 5,10-Methylenetetrahydrofolate <=> Dihydrofolate + dTMP (R02101, EC 2.1.1.45). Catalysed by thymidylate synthase: LAJ19_13005.
5. dTMP => dTDP. ATP + dTMP <=> ADP + dTDP (R02094, EC 2.7.4.9). Catalysed by dTMP kinase: tmk (LAJ19_08320).
6. dTDP <=> dTTP. ATP + dTDP <=> ADP + dTTP (R02093, EC 2.7.4.6). Catalysed by nucleoside-diphosphate kinase: ndk.

## Further reactions
* Uracil => UMP. UMP + Diphosphate <=> Uracil + 5-Phospho-alpha-D-ribose 1-diphosphate (R00966, EC 2.4.2.9). Catalysed by uracil phosphoribosyltransferase: upp (LAJ19_05345); pyrimidine operon attenuation protein / uracil phosphoribosyltransferase: pyrR (LAJ19_02090).
* UMP => Uridine. UMP + H2O <=> Uridine + Orthophosphate (R00963, EC 3.1.3.5). Catalysed by 5'-nucleotidase: LAJ19_09035, LAJ19_09135; 5'/3'-nucleotidase: surE (LAJ19_12875).
* Uridine => UMP. ATP + Uridine <=> ADP + UMP (R00964, EC 2.7.1.48). Catalysed by uridine kinase: LAJ19_01500, udk (LAJ19_13180).
* Uracil <=> Pseudouridine 5'-phosphate. Uracil + D-Ribose 5-phosphate <=> Pseudouridine 5'-phosphate + H2O (R01055, EC 4.2.1.70). Catalysed by pseudouridylate synthase: LAJ19_00410.
* Uridine => UMP. UTP + Uridine <=> UDP + UMP (R00967). Catalysed by uridine kinase: LAJ19_01500, udk.
* Uridine => UMP. GTP + Uridine <=> GDP + UMP (R00968, EC 2.7.1.48). Catalysed by uridine kinase: LAJ19_01500, udk.
* Uridine => UMP. ITP + Uridine <=> IDP + UMP (R00970). Catalysed by uridine kinase: LAJ19_01500, udk.
* Uridine <=> Uracil. Uridine + Orthophosphate <=> Uracil + alpha-D-Ribose 1-phosphate (R01876, EC 2.4.2.2). Catalysed by pyrimidine-nucleoside phosphorylase: LAJ19_13795.
* Uridine => UMP. dGTP + Uridine <=> dGDP + UMP (R01880). Catalysed by uridine kinase: LAJ19_01500, udk.
* Uridine => UMP. dTTP + Uridine <=> dTDP + UMP (R02097). Catalysed by uridine kinase: LAJ19_01500, udk.
* Uridine => UMP. dCTP + Uridine <=> dCDP + UMP (R02327). Catalysed by uridine kinase: LAJ19_01500, udk.
* Uridine => UMP. dUTP + Uridine <=> dUDP + UMP (R02332). Catalysed by uridine kinase: LAJ19_01500, udk.
* dUMP => dUDP. ATP + dUMP <=> ADP + dUDP (R02098, EC 2.7.4.9). Catalysed by dTMP kinase: tmk.
* dUMP => Deoxyuridine. dUMP + H2O <=> Deoxyuridine + Orthophosphate (R02102, EC 3.1.3.5). Catalysed by 5'-nucleotidase: LAJ19_09035, LAJ19_09135; 5'/3'-nucleotidase: surE.
* Deoxyuridine => dUMP. ATP + Deoxyuridine <=> ADP + dUMP (R02099, EC 2.7.1.21). Catalysed by thymidine kinase: LAJ19_04380.
* Deoxyuridine <=> Uracil. Deoxyuridine + Orthophosphate <=> Uracil + 2-Deoxy-D-ribose 1-phosphate (R02484, EC 2.4.2.2). Catalysed by pyrimidine-nucleoside phosphorylase: LAJ19_13795.
* dTMP => Thymidine. dTMP + H2O <=> Thymidine + Orthophosphate (R01569, EC 3.1.3.5). Catalysed by 5'-nucleotidase: LAJ19_09035, LAJ19_09135; 5'/3'-nucleotidase: surE.
* Thymidine => dTMP. ATP + Thymidine <=> ADP + dTMP (R01567, EC 2.7.1.21). Catalysed by thymidine kinase: LAJ19_04380.
* Thymidine <=> Thymine + 2-Deoxy-D-ribose 1-phosphate. Thymidine + Orthophosphate <=> Thymine + 2-Deoxy-D-ribose 1-phosphate (R01570, EC 2.4.2.2). Catalysed by pyrimidine-nucleoside phosphorylase: LAJ19_13795.
* dTTP => dTMP. dTTP + H2O <=> dTMP + Diphosphate (R11323, EC 3.6.1.-). Catalysed by nucleoside triphosphate pyrophosphatase: LAJ19_04910.
* UTP => UMP. UTP + H2O <=> UMP + Diphosphate (R00662, EC 3.6.1.-). Catalysed by nucleoside triphosphate pyrophosphatase: LAJ19_04910.
* CTP => CMP. CTP + H2O <=> CMP + Diphosphate (R00515, EC 3.6.1.-). Catalysed by nucleoside triphosphate pyrophosphatase: LAJ19_04910.
* Cytosine <=> Cytidine. Cytidine + Orthophosphate <=> Cytosine + alpha-D-Ribose 1-phosphate (R02296, EC 2.4.2.2). Catalysed by pyrimidine-nucleoside phosphorylase: LAJ19_13795.
* Cytidine => CMP. ATP + Cytidine <=> ADP + CMP (R00513, EC 2.7.1.48). Catalysed by uridine kinase: LAJ19_01500, udk.
* CMP => Cytidine. CMP + H2O <=> Cytidine + Orthophosphate (R00511, EC 3.1.3.5). Catalysed by 5'-nucleotidase: LAJ19_09035, LAJ19_09135; 5'/3'-nucleotidase: surE.
* Cytidine => CMP. UTP + Cytidine <=> UDP + CMP (R00516). Catalysed by uridine kinase: LAJ19_01500, udk.
* CMP <=> CDP. ATP + CMP <=> ADP + CDP (R00512, EC 2.7.4.25). Catalysed by CMP/dCMP kinase: cmk (LAJ19_11770).
* dCMP => dUMP. dCMP + H2O <=> dUMP + Ammonia (R01663, EC 3.5.4.12). Catalysed by dCMP deaminase: LAJ19_13000.
* dCMP => Deoxycytidine. dCMP + H2O <=> Deoxycytidine + Orthophosphate (R01664, EC 3.1.3.5). Catalysed by 5'-nucleotidase: LAJ19_09035, LAJ19_09135; 5'/3'-nucleotidase: surE.
* dCMP <=> dCDP. ATP + dCMP <=> ADP + dCDP (R01665, EC 2.7.4.25). Catalysed by CMP/dCMP kinase: cmk.
* 2'-Deoxy-5-hydroxymethylcytidine-5'-diphosphate => 2'-Deoxy-5-hydroxymethylcytidine-5'-triphosphate. 2'-Deoxy-5-hydroxymethylcytidine-5'-diphosphate + ATP <=> 2'-Deoxy-5-hydroxymethylcytidine-5'-triphosphate + ADP (R00139, EC 2.7.4.6). Catalysed by nucleoside-diphosphate kinase: ndk.
* Deoxycytidine => Deoxyuridine. Deoxycytidine + H2O <=> Deoxyuridine + Ammonia (R02485, EC 3.5.4.5). Catalysed by cytidine deaminase: cdd (LAJ19_06975).
* dCTP => dUTP. dCTP + H2O <=> dUTP + Ammonia (R02325, EC 3.5.4.13). Catalysed by dCTP deaminase: dcd (LAJ19_09800).
* Cytidine => CMP. GTP + Cytidine <=> GDP + CMP (R00517, EC 2.7.1.48). Catalysed by uridine kinase: LAJ19_01500, udk.
* Cytidine => CMP. dATP + Cytidine <=> dADP + CMP (R01548). Catalysed by uridine kinase: LAJ19_01500, udk.
* Cytidine => Uridine. Cytidine + H2O <=> Uridine + Ammonia (R01878, EC 3.5.4.5). Catalysed by cytidine deaminase: cdd.
* Cytidine => CMP. dGTP + Cytidine <=> dGDP + CMP (R02091). Catalysed by uridine kinase: LAJ19_01500, udk.
* Cytidine => CMP. dCTP + Cytidine <=> dCDP + CMP (R02371). Catalysed by uridine kinase: LAJ19_01500, udk.
* Cytidine => CMP. dUTP + Cytidine <=> dUDP + CMP (R02372). Catalysed by uridine kinase: LAJ19_01500, udk.
* 2',3'-Cyclic UMP => 3'-UMP. 2',3'-Cyclic UMP + H2O <=> 3'-UMP (R03538, EC 3.1.4.16). Catalysed by 2',3'-cyclic-nucleotide 2'-phosphodiesterase / 3'-nucleotidase: cpdB (LAJ19_07385); 2',3'-cyclic-nucleotide 2'-phosphodiesterase / phosphoenolpyruvate phosphatase: LAJ19_02720.
* 3'-UMP => Uridine. 3'-UMP + H2O <=> Uridine + Orthophosphate (R01877, EC 3.1.3.6). Catalysed by 2',3'-cyclic-nucleotide 2'-phosphodiesterase / 3'-nucleotidase: cpdB; 5'/3'-nucleotidase: surE.
* 2',3'-Cyclic CMP => 3'-CMP. 2',3'-Cyclic CMP + H2O <=> 3'-CMP (R03929, EC 3.1.4.16). Catalysed by 2',3'-cyclic-nucleotide 2'-phosphodiesterase / 3'-nucleotidase: cpdB; 2',3'-cyclic-nucleotide 2'-phosphodiesterase / phosphoenolpyruvate phosphatase: LAJ19_02720.
* 3'-CMP => Cytidine. 3'-CMP + H2O <=> Cytidine + Orthophosphate (R02370, EC 3.1.3.6). Catalysed by 2',3'-cyclic-nucleotide 2'-phosphodiesterase / 3'-nucleotidase: cpdB; 5'/3'-nucleotidase: surE.

## Modules complete in this genome
* Pyrimidine degradation, uracil => beta-alanine, thymine => 3-aminoisobutanoate (M00046)
* Pyrimidine ribonucleotide biosynthesis, UMP => UDP/UTP,CDP/CTP (M00052)
* Deoxyribonucleotide biosynthesis, ADP/GDP/CDP/UDP => dATP/dGTP/dCTP/dUTP (M00053)
